# Nitrotoluene degradation - Maribacter hydrothermalis
KEGG pathway mart00633
Organism: Maribacter hydrothermalis (Prokaryotes > Bacteria > Bacteroidota > Maribacter)
Derived from the reference map by orthology, which does not show that the pathway is active here.
Class: Metabolism > Xenobiotics biodegradation and metabolism

Reactions:
  Trinitrotoluene => 4-Hydroxylamino-2,6-dinitrotoluene. Trinitrotoluene + 2 NADPH + 2 H+ <=> 4-Hydroxylamino-2,6-dinitrotoluene + 2 NADP+ + H2O (R08014, EC 1.-.-.-). Catalysed by nitroreductase / dihydropteridine reductase: BTR34_17610; N-ethylmaleimide reductase: BTR34_17400.
  Trinitrotoluene => 4-Hydroxylamino-2,6-dinitrotoluene. Trinitrotoluene + 2 NADH + 2 H+ <=> 4-Hydroxylamino-2,6-dinitrotoluene + 2 NAD+ + H2O (R08017, EC 1.-.-.-). Catalysed by nitroreductase / dihydropteridine reductase: BTR34_17610; N-ethylmaleimide reductase: BTR34_17400.
  Trinitrotoluene => 2-Hydroxylamino-4,6-dinitrotoluene. Trinitrotoluene + 2 NADH + 2 H+ <=> 2-Hydroxylamino-4,6-dinitrotoluene + 2 NAD+ + H2O (R08042, EC 1.-.-.-). Catalysed by nitroreductase / dihydropteridine reductase: BTR34_17610; N-ethylmaleimide reductase: BTR34_17400.
